# Cationic antimicrobial peptide (CAMP) resistance - Formosa sp. Hel1_33_131
KEGG pathway for01503
Organism: Formosa sp. Hel1_33_131 (Prokaryotes > Bacteria > Bacteroidota > Formosa)
Projected from a reference pathway through KEGG orthologs, so not all of it need apply to this organism.
Class: Human Diseases > Drug resistance: antimicrobial

[Interactions and regulation (reference wiring, genes placed by orthology)]
* FORMB_00270 [lpxA] activates KDO2-lipid A.

[Genes]
* FORMB_22420: N-acetylmuramoyl-L-alanine amidase [K01448; EC 3.5.1.28]
* FORMB_01700: peptidyl-prolyl cis-trans isomerase [K03767; EC 5.2.1.8]
* FORMB_02010: peptidylprolyl isomerase [K03767; EC 5.2.1.8]
* FORMB_10880: transporter [K12340]
* FORMB_14690: transporter [K12340]
* FORMB_00270: acyl-[acyl-carrier-protein]--UDP-N-acetylglucosamine O-acyltransferase [K00677; EC 2.3.1.129]
